# mRNA surveillance pathway - Tigriopus californicus (tidepool copepod)
KEGG pathway tcf03015
Organism: Tigriopus californicus (tidepool copepod) (Eukaryotes > Animals > other Arthropods > Crustaceans)
The steps and any description are KEGG's general ones. This genome's genes are matched to them by orthology.
Only part of this genome's gene assignments is listed here.
Class: Genetic Information Processing > Translation

Interactions and regulation (reference wiring, genes placed by orthology)
* Key: -> activation, -| inhibition, => induced expression, =| repressed expression, --- binding, -+- dissociation, ..> indirect effect, -/- lost interaction, ... state change.
* Cbp80 --- Cbp20; Upf1
* Cpsf5 --- Cpsf6
* the complex of Cpsf73 + CPSF2 + CPSF1 + Clp --- the complex of 131884125 [WDR82] + 131879770 [PPP1C]/131887227 [PPP1C]/131889762 [PPP1C]
* 131883473 [NXF] --- Nxt1
* 131893228 [MSI] --- pAbp
* eRF1 --- the complex of Upf1 + Upf2
* the complex of Upf1 + Upf2 --- eRF3
* eRF3 --- pAbp
* nonC --- tws/Pp2A-29B/131887651 [PPP2R3]; 131882220 [SMG7]
* nonC -> Upf1 (phosphorylation, binding/association)
* 131882220 [SMG7] --- Upf1
* HBS1 --- pelo

Genes
* Rnmt (131877138): mRNA (guanine-N7-)-methyltransferase [K00565; EC 2.1.1.56]
* eRF1 (131886310): peptide chain release factor subunit 1 [K03265]
* eRF3 (131887977): peptide chain release factor subunit 3 [K03267]
* Pp2A-29B (131889543): serine/threonine-protein phosphatase 2A regulatory subunit A [K03456]
* tws (131880657): serine/threonine-protein phosphatase 2A regulatory subunit B [K04354]
* 131879770: uncharacterized protein LOC131879770 [K06269; EC 3.1.3.16]
* 131887227: serine/threonine-protein phosphatase alpha-2 isoform [K06269; EC 3.1.3.16]
* 131889762: serine/threonine-protein phosphatase PP1-beta catalytic subunit [K06269; EC 3.1.3.16]
* pelo (131882983): protein pelota [K06965]
* nonC (131879271): serine/threonine-protein kinase SMG1 [K08873; EC 2.7.11.1]
* 131887651: serine/threonine-protein phosphatase 2A regulatory subunit B'' [K11583]
* Hel25E (131879783): spliceosome RNA helicase DDX39B [K12812; EC 5.6.2.7]
* tsu (131884261): RNA-binding protein 8A-like [K12876]
* mago (131888025): protein mago nashi homolog [K12877]
* 131889529: aly/REF export factor 2-like [K12881]
* Ref1 (131891693): THO complex subunit 4-like isoform X1 [K12881]
* 131891724: aly/REF export factor 2-like [K12881]
* Cbp80 (131879744): nuclear cap-binding protein subunit 1-like [K12882]
* Cbp20 (131878922): nuclear cap-binding protein subunit 2-like [K12883]
* 131890234: eukaryotic initiation factor 4A-III [K13025; EC 5.6.2.7]
* pAbp (131883664): polyadenylate-binding protein 4-like [K13126]
* mRNA-cap (131883261): mRNA-capping enzyme [K13917; EC 2.7.7.50, 3.6.1.74]
* 131883473: nuclear RNA export factor 1-like [K14284]
* Nxt1 (131878135): NTF2-related export protein-like [K14285]
* Pym (131884079): partner of Y14 and mago [K14294]
* Bin1 (131880616): histone deacetylase complex subunit SAP18 [K14324]
* Upf1 (131879192): regulator of nonsense transcripts 1 [K14326; EC 5.6.2.5, 5.6.2.3]
* Upf2 (131886839): regulator of nonsense transcripts 2 [K14327]
* Pabp2 (131885925): polyadenylate-binding protein 2 [K14396]
* Cpsf5 (131889721): cleavage and polyadenylation specificity factor subunit 5 [K14397]
* Cpsf6 (131879075): cleavage and polyadenylation specificity factor subunit 6/7 [K14398]
* cbc (131878900): polyribonucleotide 5'-hydroxyl-kinase [K14399; EC 2.7.1.78]
* CPSF1 (131888204): cleavage and polyadenylation specificity factor subunit 1 [K14401]
* CPSF2 (131879760): cleavage and polyadenylation specificity factor subunit 2 [K14402]
* Cpsf73 (131892764): cleavage and polyadenylation specificity factor subunit 3 [K14403; EC 3.1.27.-]
* Clp (131892023): cleavage and polyadenylation specificity factor subunit 4 [K14404]
* CstF50 (131889095): cleavage stimulation factor subunit 1 [K14406]
* CstF64 (131889557): cleavage stimulation factor subunit 2 [K14407]
* su(f) (131890125): cleavage stimulation factor subunit 3 [K14408]
* 131882220: protein SMG7 [K14409]
* 131893228: RNA-binding protein Musashi homolog 1-like [K14411]
* HBS1 (131881775): elongation factor 1 alpha-like protein [K14416]
* 131884125: WD repeat-containing protein 82-like [K14962]
* Dbp80 (131882745): ATP-dependent RNA helicase DDX19/DBP5 [K18655; EC 5.6.2.7]
* 131890631: nucleoporin GLE1 [K18723]
